Tetrahydrofolate interconversion in Rubrobacter xylanophilus DSM 9941

Class: One-carbon metabolism. Proteins placed by automatic annotation (unreviewed entries).

Member: glycine hydroxymethyltransferase (EC 2.1.2.1). Genes: glyA (Rxyl_1649, Q1AVG8), glyA (Rxyl_0469, Q1AYT5)
  (6R)-5,10-methylene-5,6,7,8-tetrahydrofolate + glycine + H2O = (6S)-5,6,7,8-tetrahydrofolate + L-serine [RHEA:15481]
Member: methylenetetrahydrofolate reductase (NADH) (EC 1.5.1.54); methylenetetrahydrofolate reductase [NAD(P)H] (EC 1.5.1.20). Genes: Rxyl_1576 (Q1AVP0), Rxyl_0765 (Q1AXZ5)
  (6S)-5-methyl-5,6,7,8-tetrahydrofolate + NAD(+) = (6R)-5,10-methylene-5,6,7,8-tetrahydrofolate + NADH + H(+) [RHEA:19821]
Other members. Genes: Rxyl_0843 (Q1AXR8)
